# Pavir.1NG010700 targets (part 4 of 12)

Organism: Panicum virgatum
Source: PlantRegMap

Genes with the motif in their promoter, continued:
Pavir.5NG509900 Pavir.8KG048000 Pavir.1KG218200 Pavir.J656800 Pavir.1NG103400 Pavir.8KG180000 Pavir.2NG402400 Pavir.2NG080600 Pavir.3KG002900 Pavir.4KG190200 Pavir.3KG086100 Pavir.6NG358000 Pavir.J766800 Pavir.J110600 Pavir.J314100 Pavir.5KG609600 Pavir.1NG251800 Pavir.9KG254600 Pavir.7NG261800 Pavir.7NG307200 Pavir.1NG419700 Pavir.2NG284900 Pavir.5KG376800 Pavir.8NG260500 Pavir.2KG120600
Pavir.2NG649000 Pavir.9KG128000 Pavir.5KG737300 Pavir.4KG220400 Pavir.6NG341900 Pavir.2KG260300 Pavir.5KG587600 Pavir.2KG325700 Pavir.1NG046500 Pavir.6NG143400 Pavir.8KG399700 Pavir.5NG458600 Pavir.4NG152800 Pavir.5NG361600 Pavir.5KG443100 Pavir.4KG188900 Pavir.1NG408300 Pavir.2KG593600 Pavir.3KG120000 Pavir.7KG419700 Pavir.5NG116200 Pavir.1NG050900 Pavir.2KG005900 Pavir.1NG113000 Pavir.7NG209600
Pavir.6KG023400 Pavir.3NG035800 Pavir.4KG011100 Pavir.J789000 Pavir.7KG152800 Pavir.3KG059400 Pavir.3KG391700 Pavir.4KG054500 Pavir.3KG521800 Pavir.5NG378200 Pavir.6NG023400 Pavir.6KG075500 Pavir.2NG485300 Pavir.1NG412300 Pavir.5KG309900 Pavir.9NG223400 Pavir.2NG242100 Pavir.5NG010700 Pavir.9KG454800 Pavir.5NG321700 Pavir.4KG096400 Pavir.J609300 Pavir.9KG584900 Pavir.6KG197700 Pavir.4KG117600
Pavir.2KG342000 Pavir.5NG358100 Pavir.1NG525700 Pavir.1NG177300 Pavir.5KG106800 Pavir.1NG552700 Pavir.8KG392700 Pavir.3KG464700 Pavir.7KG121300 Pavir.2NG380600 Pavir.9NG775100 Pavir.1NG003400 Pavir.9NG389100 Pavir.3NG094000 Pavir.2KG164100 Pavir.4KG330600 Pavir.2NG468700 Pavir.9KG494100 Pavir.7KG016300 Pavir.2NG567600 Pavir.J543700 Pavir.4KG399200 Pavir.1KG545100 Pavir.8KG390400 Pavir.J608100
Pavir.3NG290300 Pavir.J653200 Pavir.8KG197900 Pavir.3NG211800 Pavir.3KG254100 Pavir.1NG002500 Pavir.6KG190100 Pavir.1NG105300 Pavir.4KG105600 Pavir.9NG514900 Pavir.5NG601500 Pavir.J492200 Pavir.3KG527100 Pavir.5KG490600 Pavir.6KG150300 Pavir.1NG564200 Pavir.4NG293400 Pavir.1NG011700 Pavir.2NG348800 Pavir.9KG141400 Pavir.3KG517400 Pavir.2NG403400 Pavir.J303300 Pavir.6NG012700 Pavir.9KG237900
Pavir.5KG741800 Pavir.7KG379700 Pavir.5KG607100 Pavir.1KG214800 Pavir.5NG343000 Pavir.1NG074800 Pavir.9NG557400 Pavir.5KG476200 Pavir.3KG200700 Pavir.5KG610100 Pavir.5NG377100 Pavir.7NG051600 Pavir.6KG093300 Pavir.9KG272800 Pavir.3KG022700 Pavir.1KG114400 Pavir.9NG322300 Pavir.8KG099100 Pavir.2NG352500 Pavir.8KG139300 Pavir.2KG286900 Pavir.7KG103100 Pavir.3NG154800 Pavir.9NG471500 Pavir.3KG517600
Pavir.2KG018100 Pavir.4KG215100 Pavir.J713600 Pavir.2NG407400 Pavir.5KG704300 Pavir.9NG848000 Pavir.2NG197400 Pavir.1KG527700 Pavir.6NG146300 Pavir.2NG400300 Pavir.6KG310100 Pavir.8NG287900 Pavir.5KG187500 Pavir.1KG025400 Pavir.5KG627300 Pavir.3KG502100 Pavir.1NG381300 Pavir.7NG127300 Pavir.9NG187900 Pavir.2NG110000 Pavir.9NG750000 Pavir.3KG217100 Pavir.9KG072200 Pavir.3KG331000 Pavir.1NG466700
Pavir.3NG201700 Pavir.7KG425000 Pavir.8NG202700 Pavir.7NG146000 Pavir.8KG268100 Pavir.9NG117000 Pavir.9KG341900 Pavir.7KG145700 Pavir.7KG010500 Pavir.5KG015700 Pavir.4NG233200 Pavir.J056900 Pavir.5NG553600 Pavir.5KG005100 Pavir.2KG440000 Pavir.2NG234300 Pavir.9NG545000 Pavir.3KG396000 Pavir.7NG146500 Pavir.9NG280400 Pavir.5KG135400 Pavir.J312100 Pavir.8NG161800 Pavir.5KG475400 Pavir.5NG601000
Pavir.1NG183000 Pavir.9NG384700 Pavir.9NG270300 Pavir.1KG088500 Pavir.6NG078400 Pavir.J384700 Pavir.9NG142900 Pavir.1KG450100 Pavir.5KG746200 Pavir.1NG288200 Pavir.5KG372400 Pavir.2KG084900 Pavir.5NG036300 Pavir.8KG092700 Pavir.1KG011300 Pavir.4NG138700 Pavir.2NG394300 Pavir.2NG633800 Pavir.5KG243900 Pavir.6KG034700 Pavir.4KG208700 Pavir.1NG445200 Pavir.2NG500400 Pavir.7KG155600 Pavir.9KG201400
Pavir.J708700 Pavir.J727100 Pavir.1NG490900 Pavir.2NG012000 Pavir.2NG484900 Pavir.3NG084200 Pavir.4NG070600 Pavir.9KG400500 Pavir.8KG149700 Pavir.3NG284800 Pavir.9NG798400 Pavir.9NG175900 Pavir.4KG336500 Pavir.8KG055300 Pavir.9KG236000 Pavir.8NG273300 Pavir.3NG045000 Pavir.1NG270800 Pavir.3KG288600 Pavir.5KG334500 Pavir.2KG469700 Pavir.5NG593800 Pavir.8KG158400 Pavir.8KG054200 Pavir.J143900
Pavir.4KG343200 Pavir.2NG578700 Pavir.9KG468000 Pavir.8KG079500 Pavir.9KG372200 Pavir.2KG240400 Pavir.7NG434200 Pavir.3NG239400 Pavir.7NG256200 Pavir.9NG071100 Pavir.2NG109300 Pavir.J770200 Pavir.3KG131000 Pavir.5KG413800 Pavir.4NG211700 Pavir.6KG317400 Pavir.5KG038200 Pavir.5KG779500 Pavir.7NG350100 Pavir.7NG364200 Pavir.5KG436000 Pavir.J509600 Pavir.3KG138200 Pavir.9NG050700 Pavir.1KG372100
Pavir.9NG226800 Pavir.6KG064800 Pavir.7NG103400 Pavir.1KG542600 Pavir.3KG244200 Pavir.5KG103100 Pavir.4NG323000 Pavir.5KG308000 Pavir.5NG386000 Pavir.9KG021100 Pavir.5NG553700 Pavir.7KG428200 Pavir.7KG360200 Pavir.J224600 Pavir.5KG172800 Pavir.4KG364600 Pavir.2NG616200 Pavir.2KG281300 Pavir.6NG099100 Pavir.8KG379400 Pavir.5NG285400 Pavir.6KG135000 Pavir.3KG229600 Pavir.J152800 Pavir.1KG024000
Pavir.5KG616600 Pavir.8NG092400 Pavir.8KG074400 Pavir.9NG790700 Pavir.3NG130400 Pavir.7NG017600 Pavir.1KG554000 Pavir.J602000 Pavir.2KG303500 Pavir.1NG555400 Pavir.7KG182700 Pavir.1NG560100 Pavir.1KG310400 Pavir.J630600 Pavir.4NG108500 Pavir.4NG273900 Pavir.1NG558200 Pavir.2NG496800 Pavir.4KG119000 Pavir.6NG308300 Pavir.2NG490700 Pavir.9KG633300 Pavir.1KG160200 Pavir.J116000 Pavir.9KG109300
Pavir.7KG164700 Pavir.9KG003400 Pavir.9NG781600 Pavir.9NG816800 Pavir.9NG241700 Pavir.4KG057600 Pavir.6KG248800 Pavir.8KG033300 Pavir.9NG220100 Pavir.4NG301800 Pavir.7NG136400 Pavir.9KG216900 Pavir.7KG072300 Pavir.5NG161900 Pavir.2NG372300 Pavir.2NG078200 Pavir.4NG107800 Pavir.5NG164800 Pavir.5KG184400 Pavir.5KG235800 Pavir.1KG320100 Pavir.6NG046700 Pavir.5NG467400 Pavir.8KG028900 Pavir.7KG217600
Pavir.3KG541200 Pavir.9NG153900 Pavir.1KG337000 Pavir.8KG364400 Pavir.5NG477400 Pavir.J670800 Pavir.J540600 Pavir.8KG066900 Pavir.3KG298100 Pavir.2KG076400 Pavir.5KG114700 Pavir.9KG403600 Pavir.9KG454300 Pavir.6NG293300 Pavir.2KG053400 Pavir.2KG333800 Pavir.1NG162100 Pavir.9NG357100 Pavir.2NG248000 Pavir.9NG572700 Pavir.2KG225400 Pavir.2NG521500 Pavir.3NG075500 Pavir.6NG030600 Pavir.9NG732000
Pavir.3NG247100 Pavir.7NG141100 Pavir.J594300 Pavir.5KG172500 Pavir.1KG512100 Pavir.9NG158500 Pavir.5KG637200 Pavir.2NG029800 Pavir.7KG195100 Pavir.3KG050200 Pavir.1KG524500 Pavir.5KG537500 Pavir.4NG114100 Pavir.4KG080800 Pavir.9KG439500 Pavir.9KG438800 Pavir.1NG307700 Pavir.1NG075100 Pavir.9NG131500 Pavir.9KG299800 Pavir.2NG249500 Pavir.J751200 Pavir.6NG289400 Pavir.2NG483200 Pavir.7NG035700
Pavir.2KG215400 Pavir.9NG199900 Pavir.9KG028800 Pavir.8KG330400 Pavir.J468200 Pavir.8KG273400 Pavir.9NG142500 Pavir.9NG171600 Pavir.6KG210000 Pavir.J444700 Pavir.6KG352600 Pavir.5KG100700 Pavir.2KG405600 Pavir.1NG198600 Pavir.9NG321500 Pavir.7NG058300 Pavir.7KG408300 Pavir.4NG185600 Pavir.8NG253200 Pavir.8KG073500 Pavir.9KG598300 Pavir.7NG435200 Pavir.9KG038100 Pavir.7KG244500 Pavir.J199800
Pavir.3KG302000 Pavir.4KG387000 Pavir.5NG610300 Pavir.8NG309700 Pavir.7NG068700 Pavir.4NG144100 Pavir.3KG508500 Pavir.6KG260200 Pavir.9NG020400 Pavir.1NG003600 Pavir.9NG780900 Pavir.2KG501300 Pavir.2NG267500 Pavir.4KG101400 Pavir.9NG267300 Pavir.8KG181400 Pavir.4NG311900 Pavir.7KG126300 Pavir.8NG028500 Pavir.4NG023200 Pavir.2KG100100 Pavir.2NG504600 Pavir.7NG280200 Pavir.1KG272400 Pavir.8NG025700
Pavir.9KG080800 Pavir.1KG067300 Pavir.5KG054600 Pavir.1KG019800 Pavir.J278100 Pavir.J299700 Pavir.5KG426500 Pavir.3NG058500 Pavir.6NG030900 Pavir.2KG094900 Pavir.4NG132300 Pavir.2KG119700 Pavir.3KG502400 Pavir.9KG109500 Pavir.8NG354300 Pavir.7NG001500 Pavir.6KG175200 Pavir.9NG592800 Pavir.7KG044000 Pavir.5NG032200 Pavir.3NG047100 Pavir.1KG207300 Pavir.8KG283500 Pavir.9KG541700 Pavir.2KG587800
Pavir.2KG567600 Pavir.6NG249800 Pavir.9NG726000 Pavir.9NG435800 Pavir.2NG375200 Pavir.5NG417600 Pavir.7NG431700 Pavir.5KG082800 Pavir.9KG138300 Pavir.1NG025900 Pavir.1NG340300 Pavir.2NG464700 Pavir.9KG449800 Pavir.J019800 Pavir.5NG429400 Pavir.2KG421300 Pavir.2NG084400 Pavir.5KG692500 Pavir.2NG496400 Pavir.5KG524800 Pavir.5NG259000 Pavir.7NG231900 Pavir.J189300 Pavir.4KG297400 Pavir.8NG017700
Pavir.9KG636200 Pavir.3KG129400 Pavir.9NG682900 Pavir.6NG064700 Pavir.7NG017900 Pavir.3KG517200 Pavir.9KG138400 Pavir.2NG211400 Pavir.6KG279300 Pavir.4KG289600 Pavir.9KG598100 Pavir.2KG136200 Pavir.1NG040500 Pavir.9KG139600 Pavir.5KG593800 Pavir.1KG040300 Pavir.6KG197500 Pavir.4KG075100 Pavir.8NG233100 Pavir.3KG275800 Pavir.2KG249500 Pavir.9NG547100 Pavir.1NG279900 Pavir.2KG467200 Pavir.J103300
Pavir.2NG558000 Pavir.4NG078400 Pavir.9NG787600 Pavir.9NG637400 Pavir.5NG522400 Pavir.7KG264900 Pavir.9KG134100 Pavir.2KG393300 Pavir.7NG171900 Pavir.8KG136400 Pavir.2KG577000 Pavir.6KG217800 Pavir.2NG149200 Pavir.5NG265600 Pavir.4NG250300 Pavir.9KG486200 Pavir.5KG520900 Pavir.5NG421300 Pavir.4KG017100 Pavir.9KG547600 Pavir.7NG172300 Pavir.3NG196700 Pavir.3KG296700 Pavir.6KG314800 Pavir.8NG299400
Pavir.4KG164000 Pavir.5KG031600 Pavir.9NG844300 Pavir.6KG290700 Pavir.J591100 Pavir.5NG584400 Pavir.1KG241600 Pavir.9KG651900 Pavir.2KG525000 Pavir.5KG644800 Pavir.8KG322300 Pavir.J112600 Pavir.8KG347700 Pavir.6KG352300 Pavir.5KG218600 Pavir.7NG101000 Pavir.9KG528200 Pavir.1NG209100 Pavir.5KG079800 Pavir.7NG224700 Pavir.1KG317400 Pavir.9NG361900 Pavir.9KG020200 Pavir.5NG380900 Pavir.2NG572900
Pavir.9KG313100 Pavir.2NG440700 Pavir.1NG082800 Pavir.1NG459500 Pavir.1NG402700 Pavir.7NG119900 Pavir.1NG108400 Pavir.J305600 Pavir.9NG757300 Pavir.5NG562800 Pavir.4KG322000 Pavir.6NG058500 Pavir.9KG326400 Pavir.9NG087100 Pavir.4KG040600 Pavir.2KG023400 Pavir.3KG197200 Pavir.9KG160000 Pavir.9NG679000 Pavir.3NG163200 Pavir.2NG632300 Pavir.5NG551700 Pavir.4KG290500 Pavir.8KG095100 Pavir.9KG302400
Pavir.9NG130400 Pavir.1NG395000 Pavir.4NG189200 Pavir.9NG201900 Pavir.5KG338700 Pavir.3KG448000 Pavir.3NG326800 Pavir.5NG612000 Pavir.8NG016600 Pavir.5NG254600 Pavir.2KG109900 Pavir.9KG299700 Pavir.4KG306200 Pavir.6KG308000 Pavir.9KG335600 Pavir.7KG044200 Pavir.6KG217500 Pavir.9KG406000 Pavir.7KG198400 Pavir.5NG564500 Pavir.J048500 Pavir.J757700 Pavir.8NG245500 Pavir.2KG339100 Pavir.5KG223800
Pavir.4NG192900 Pavir.2NG211300 Pavir.3NG241600 Pavir.2KG425200 Pavir.3KG396400 Pavir.2NG124100 Pavir.1NG545200 Pavir.1KG009300 Pavir.3NG292000 Pavir.1NG557800 Pavir.9NG529600 Pavir.9NG773200 Pavir.6NG280100 Pavir.6NG086500 Pavir.6KG229600 Pavir.8NG048700 Pavir.8KG251900 Pavir.9KG549700 Pavir.9NG592600 Pavir.5NG513300 Pavir.9NG241200 Pavir.7NG306800 Pavir.1NG388300 Pavir.8KG383700 Pavir.2KG447900
Pavir.4KG369400 Pavir.J656200 Pavir.9NG604100 Pavir.5NG436600 Pavir.7KG347500 Pavir.1NG413000 Pavir.8KG151500 Pavir.5NG459300 Pavir.9KG245200 Pavir.2KG326900 Pavir.7KG064900 Pavir.J520700 Pavir.6KG252400 Pavir.2KG179700 Pavir.6KG321000 Pavir.1NG353000 Pavir.9NG749100 Pavir.J303600 Pavir.2NG139200 Pavir.2NG554600 Pavir.2NG213600 Pavir.7NG315700 Pavir.4NG141700 Pavir.9NG539000 Pavir.9NG674800
Pavir.5NG470400 Pavir.3NG166800 Pavir.4NG089400 Pavir.9NG695900 Pavir.5NG530000 Pavir.3KG443000 Pavir.2NG002800 Pavir.4NG102900 Pavir.3NG179400 Pavir.5NG537200 Pavir.2NG158700 Pavir.9KG481800 Pavir.7NG291500 Pavir.J060100 Pavir.8KG039000 Pavir.J690400 Pavir.3KG069700 Pavir.5KG549300 Pavir.1NG300000 Pavir.4NG211400 Pavir.3NG010800 Pavir.3KG136000 Pavir.2KG309000 Pavir.7NG246700 Pavir.4KG336900
Pavir.2KG260800 Pavir.2KG064300 Pavir.6KG314100 Pavir.6KG193300 Pavir.7NG348900 Pavir.J460800 Pavir.9KG508400 Pavir.3NG092100 Pavir.6KG047800 Pavir.9NG432500 Pavir.7KG295900 Pavir.2NG315500 Pavir.8KG294300 Pavir.7NG310400 Pavir.1KG339800 Pavir.1NG403300 Pavir.7KG069300 Pavir.3KG494100 Pavir.1NG199000 Pavir.5NG353800 Pavir.5KG287000 Pavir.5NG623100 Pavir.6KG290100 Pavir.8NG243200 Pavir.1NG172200
Pavir.6KG416200 Pavir.5NG214600 Pavir.1NG300100 Pavir.8KG324500 Pavir.2NG615400 Pavir.7KG318200 Pavir.3KG148600 Pavir.6NG091000 Pavir.3KG284100 Pavir.4KG354800 Pavir.2NG627600 Pavir.J740500 Pavir.9NG541700 Pavir.J149200 Pavir.9KG179300 Pavir.7KG274900 Pavir.4KG337500 Pavir.6NG160100 Pavir.3NG310500 Pavir.5NG049900 Pavir.6KG030000 Pavir.1KG343200 Pavir.2KG507100 Pavir.2NG172300 Pavir.7NG097000
Pavir.J124700 Pavir.9NG140900 Pavir.5KG248900 Pavir.J464100 Pavir.9KG619400 Pavir.1NG369200 Pavir.1NG326000 Pavir.1KG514900 Pavir.5KG261300 Pavir.4NG024200 Pavir.5KG661300 Pavir.4KG042400 Pavir.2KG223500 Pavir.4NG078100 Pavir.J624300 Pavir.3NG216500 Pavir.6NG114700 Pavir.1NG486500 Pavir.4KG333500 Pavir.3KG107700 Pavir.3NG294200 Pavir.5NG337600 Pavir.3NG088400 Pavir.J769400 Pavir.9KG295100
Pavir.2NG097300 Pavir.6NG241900 Pavir.1KG016800 Pavir.1KG336400 Pavir.2KG543300 Pavir.2KG071200 Pavir.1NG079500 Pavir.3KG153600 Pavir.1KG418000 Pavir.6KG321300 Pavir.7KG111800 Pavir.9NG813300 Pavir.2NG524900 Pavir.J279500 Pavir.1KG178400 Pavir.1NG336100 Pavir.2KG521400 Pavir.8KG354100 Pavir.7NG379400 Pavir.5KG244600 Pavir.5KG457700 Pavir.9KG468700 Pavir.1KG371400 Pavir.5NG645700 Pavir.2KG373800
Pavir.J258200 Pavir.5KG662200 Pavir.1KG446100 Pavir.9NG428500 Pavir.9KG622700 Pavir.8KG082800 Pavir.2NG412700 Pavir.1KG247400 Pavir.9NG655100 Pavir.6NG058400 Pavir.5NG527400 Pavir.2NG155500 Pavir.2KG033500 Pavir.9NG474400 Pavir.3KG518100 Pavir.9KG526600 Pavir.5NG540900 Pavir.7KG375700 Pavir.4KG286700 Pavir.9KG231100 Pavir.7NG266100 Pavir.9NG744400 Pavir.3KG507800 Pavir.4NG325000 Pavir.9KG535600
Pavir.4NG255600 Pavir.2KG279100 Pavir.J121500 Pavir.9KG132200 Pavir.8KG130400 Pavir.3KG061900 Pavir.8KG001400 Pavir.7NG059500 Pavir.2KG255500 Pavir.3NG096900 Pavir.2KG135500 Pavir.7NG245400 Pavir.J488700 Pavir.2NG342000 Pavir.7KG017200 Pavir.9NG270200 Pavir.J243500 Pavir.5NG574400 Pavir.1NG199800 Pavir.3KG254700 Pavir.7KG402500 Pavir.3KG497300 Pavir.2KG330900 Pavir.3KG013800 Pavir.J756000
Pavir.1KG486200 Pavir.1KG366200 Pavir.8NG055900 Pavir.8KG061300 Pavir.9KG555500 Pavir.6NG329200 Pavir.2KG257300 Pavir.6NG128800 Pavir.9NG330900 Pavir.2KG208100 Pavir.6NG028300 Pavir.6KG004300 Pavir.8NG307800 Pavir.J652800 Pavir.J232500 Pavir.9KG095900 Pavir.1KG031400 Pavir.2KG061400 Pavir.2KG200100 Pavir.2NG550300 Pavir.8NG321000 Pavir.5NG414900 Pavir.2NG542400 Pavir.3KG450200 Pavir.1NG154100
Pavir.9NG414000 Pavir.J043800 Pavir.2KG554300 Pavir.2KG073100 Pavir.5KG734600 Pavir.9KG063200 Pavir.9NG685400 Pavir.6NG023500 Pavir.9KG623600 Pavir.9NG613100 Pavir.7NG251300 Pavir.9NG484200 Pavir.7NG380100 Pavir.3KG231200 Pavir.2NG610200 Pavir.8NG140200 Pavir.5KG000400 Pavir.5KG421800 Pavir.2NG093800 Pavir.5KG297000 Pavir.9NG018800 Pavir.9NG705000 Pavir.J157800 Pavir.1KG095000 Pavir.1NG521600
Pavir.1KG117200 Pavir.1NG474600 Pavir.9KG554300 Pavir.2NG055700 Pavir.9NG447600 Pavir.9NG012500 Pavir.5NG439200 Pavir.3KG523900 Pavir.4KG262300 Pavir.8KG021700 Pavir.8NG186500 Pavir.6NG087000 Pavir.1NG031800 Pavir.5NG070600 Pavir.J049400 Pavir.4KG405800 Pavir.8KG396000 Pavir.J759600 Pavir.9NG577100 Pavir.2KG375100 Pavir.3NG172100 Pavir.6KG132900 Pavir.3NG028600 Pavir.5KG675400 Pavir.9KG540600
Pavir.8KG049600 Pavir.J414400 Pavir.5KG530400 Pavir.1NG334500 Pavir.5KG586800 Pavir.9KG032600 Pavir.3NG228500 Pavir.2NG534400 Pavir.6NG025500 Pavir.3KG158800 Pavir.6KG111900 Pavir.5KG544900 Pavir.5KG005600 Pavir.J712600 Pavir.9NG072000 Pavir.4KG059000 Pavir.2NG327100 Pavir.8NG188400 Pavir.J542500 Pavir.5NG071900 Pavir.6KG029900 Pavir.6NG242100 Pavir.5KG435000 Pavir.6NG000500 Pavir.5KG415700
Pavir.1KG528900 Pavir.1KG335800 Pavir.5KG417700 Pavir.3NG030700 Pavir.2KG542200 Pavir.9NG640300 Pavir.1NG070500 Pavir.8KG133100 Pavir.3KG541900 Pavir.8KG385800 Pavir.7NG412500 Pavir.J442400 Pavir.3KG069400 Pavir.J671500 Pavir.2KG360300 Pavir.5KG348500 Pavir.2KG325100 Pavir.3NG276400 Pavir.3KG237200 Pavir.4NG260700 Pavir.5NG014800 Pavir.1KG346300 Pavir.3NG043200 Pavir.9NG793500 Pavir.4KG310300
Pavir.4NG187500 Pavir.1KG093500 Pavir.9KG185600 Pavir.3KG426500 Pavir.7NG018100 Pavir.6KG137000 Pavir.3KG131900 Pavir.3KG427200 Pavir.9NG686500 Pavir.1NG040100 Pavir.3KG369800 Pavir.8NG156100 Pavir.9NG689900 Pavir.6NG204400 Pavir.6KG322500 Pavir.7KG083700 Pavir.3KG117200 Pavir.8NG182000 Pavir.7KG062700 Pavir.7NG077000 Pavir.4KG006600 Pavir.9NG396700 Pavir.3NG034600 Pavir.5KG062100 Pavir.4NG056000
Pavir.3NG119300 Pavir.9NG570100 Pavir.4NG008500 Pavir.1KG546500 Pavir.7KG284500 Pavir.5KG550200 Pavir.1KG165200 Pavir.J548300 Pavir.8KG118500 Pavir.9KG215900 Pavir.8NG184200 Pavir.J223500 Pavir.1NG104500 Pavir.9NG150200 Pavir.8NG210700 Pavir.5NG604200 Pavir.3KG145700 Pavir.2KG502100 Pavir.9KG140200 Pavir.6KG151800 Pavir.3KG346800 Pavir.7NG196200 Pavir.1KG489800 Pavir.3KG493600 Pavir.4NG212900
Pavir.3KG515600 Pavir.3KG478600 Pavir.4KG053900 Pavir.7NG078900 Pavir.3NG218000 Pavir.J364200 Pavir.7NG313500 Pavir.4KG361300 Pavir.3NG084500 Pavir.7KG111100 Pavir.8KG312300 Pavir.9NG512600 Pavir.1NG147400 Pavir.J668900 Pavir.9NG172700 Pavir.2KG591200 Pavir.9NG065200 Pavir.5NG012500 Pavir.3KG486500 Pavir.3KG314000 Pavir.2NG524500 Pavir.8KG033200 Pavir.5NG020900 Pavir.8NG088900 Pavir.2NG286600
Pavir.2KG293900 Pavir.2KG544000 Pavir.9NG690500 Pavir.J381000 Pavir.8KG046200 Pavir.J087400 Pavir.J571500 Pavir.3KG012600 Pavir.5KG117800 Pavir.9NG469400 Pavir.J482500 Pavir.9NG406100 Pavir.4NG345000 Pavir.8NG239800 Pavir.3KG092700 Pavir.6KG351600 Pavir.2KG313900 Pavir.1KG086500 Pavir.9KG069700 Pavir.1NG476300 Pavir.7NG264800 Pavir.1KG242200 Pavir.3KG461400 Pavir.J060700 Pavir.3KG318100
Pavir.2NG165700 Pavir.3KG299300 Pavir.9NG256100 Pavir.5NG621200 Pavir.2KG134500 Pavir.5NG178000 Pavir.3KG214900 Pavir.9NG191700 Pavir.J321900 Pavir.7KG014500 Pavir.J135100 Pavir.3KG031900 Pavir.9NG013600 Pavir.5KG068600 Pavir.1KG046600 Pavir.8NG178100 Pavir.4KG032100 Pavir.1NG251000 Pavir.9NG777200 Pavir.J614200 Pavir.5KG006700 Pavir.9NG189300 Pavir.3NG133700 Pavir.2NG520500 Pavir.3NG144800
Pavir.9KG159700 Pavir.5KG051100 Pavir.1NG256700 Pavir.4KG399400 Pavir.6KG216200 Pavir.1NG390000 Pavir.3KG128200 Pavir.9KG222300 Pavir.3KG279900 Pavir.7KG365800 Pavir.9NG594500 Pavir.2NG392200 Pavir.1KG228200 Pavir.5NG095500 Pavir.9NG347800 Pavir.7KG209200 Pavir.8KG263100 Pavir.1KG542700 Pavir.3KG265500 Pavir.6KG008200 Pavir.1KG073100 Pavir.5KG728500 Pavir.6NG018900 Pavir.8KG364100 Pavir.5KG575500
Pavir.8NG321800 Pavir.8KG064600 Pavir.9NG603600 Pavir.4NG167500 Pavir.9KG558900 Pavir.2KG167700 Pavir.2NG012300 Pavir.2NG287900 Pavir.6NG194500 Pavir.1NG422600 Pavir.4KG314900 Pavir.6KG310000 Pavir.9KG414500 Pavir.J336000 Pavir.1NG258400 Pavir.3KG172300 Pavir.7NG383800 Pavir.1KG451700 Pavir.1NG491700 Pavir.4KG354600 Pavir.1NG035500 Pavir.6NG057400 Pavir.8KG184800 Pavir.5NG376900 Pavir.1NG525300
Pavir.1KG122100 Pavir.6NG298000 Pavir.6KG111300 Pavir.1NG121500 Pavir.2KG444600 Pavir.J655000 Pavir.5KG487700 Pavir.2KG245600 Pavir.6KG154900 Pavir.7NG290200 Pavir.3KG088300 Pavir.3NG158700 Pavir.6NG229200 Pavir.5KG621800 Pavir.2KG249600 Pavir.5NG352300 Pavir.J616500 Pavir.8KG133900 Pavir.2KG141200 Pavir.1NG431300 Pavir.2NG045700 Pavir.2KG103300 Pavir.1KG039300 Pavir.6KG317200 Pavir.6NG028100
Pavir.8KG048500 Pavir.9NG776600 Pavir.J551400 Pavir.7NG343300 Pavir.5NG564900 Pavir.9NG441500 Pavir.7NG077200 Pavir.7NG213600 Pavir.5NG255700 Pavir.7NG299100 Pavir.4KG264200 Pavir.9KG505900 Pavir.7KG067600 Pavir.3NG258800 Pavir.6KG303100 Pavir.4KG032400 Pavir.4NG022400 Pavir.J645200 Pavir.9NG120400 Pavir.5KG285300 Pavir.5NG013200 Pavir.9NG170000 Pavir.6KG237800 Pavir.5KG238900 Pavir.6NG300400
Pavir.J192700 Pavir.1NG546500 Pavir.5NG206200 Pavir.7NG247700 Pavir.2KG504200 Pavir.7NG134000 Pavir.J384600 Pavir.2NG360700 Pavir.J688200 Pavir.5KG039600 Pavir.8KG304100 Pavir.1KG517700 Pavir.5KG305600 Pavir.5KG305300 Pavir.1NG547900 Pavir.4KG266200 Pavir.7KG409000 Pavir.4KG232200 Pavir.3KG419700 Pavir.5KG276900 Pavir.5NG119300 Pavir.2KG574000 Pavir.2NG284700 Pavir.3KG042600 Pavir.3KG290700
Pavir.5KG019000 Pavir.3NG241700 Pavir.7NG151900 Pavir.5KG711200 Pavir.9NG352200 Pavir.5KG231800 Pavir.2NG087100 Pavir.4KG171400 Pavir.1NG151800 Pavir.4KG308200 Pavir.7NG017200 Pavir.3KG018100 Pavir.5NG396300 Pavir.9NG189900 Pavir.5NG179500 Pavir.5KG488800 Pavir.1NG539300 Pavir.7KG144200 Pavir.1KG040200 Pavir.5KG713500 Pavir.2NG204000 Pavir.2KG579500 Pavir.5NG309500 Pavir.9NG086100 Pavir.9KG425600
Pavir.9NG455500 Pavir.2NG611400 Pavir.8NG356700 Pavir.8KG157400 Pavir.9KG546100 Pavir.6NG366100 Pavir.1NG466100 Pavir.2KG056400 Pavir.2NG051900 Pavir.1NG261400 Pavir.9KG508800 Pavir.J530100 Pavir.2NG508100 Pavir.2KG196700 Pavir.7NG009900 Pavir.2KG047100 Pavir.1KG103600 Pavir.3KG548900 Pavir.9KG039900 Pavir.7NG418500 Pavir.9KG066200 Pavir.8NG212400 Pavir.2NG570600 Pavir.5KG041300 Pavir.J376300
Pavir.7KG367800 Pavir.1NG115600 Pavir.2NG339900 Pavir.5KG403600 Pavir.3KG128500 Pavir.5NG250300 Pavir.9KG400000 Pavir.2KG545500 Pavir.1NG458900 Pavir.5KG598600 Pavir.J697600 Pavir.2KG187700 Pavir.5NG286000 Pavir.9NG701900 Pavir.5KG361500 Pavir.1NG525100 Pavir.3NG059300 Pavir.4KG361900 Pavir.1KG510200 Pavir.9KG149100 Pavir.9KG344400 Pavir.5KG056700 Pavir.3KG574200 Pavir.6KG145300 Pavir.3NG083700
Pavir.7NG383600 Pavir.4NG325100 Pavir.9NG293400 Pavir.9KG017600 Pavir.7NG251000 Pavir.8KG014600 Pavir.8KG150000 Pavir.8NG160700 Pavir.6KG022800 Pavir.5NG200500 Pavir.5NG602800 Pavir.7NG411000 Pavir.9KG406200 Pavir.1KG160100 Pavir.9NG063200 Pavir.2NG176600 Pavir.5NG021600 Pavir.2KG205400 Pavir.7KG175100 Pavir.8NG238300 Pavir.5KG557300 Pavir.8KG095500 Pavir.1KG447200 Pavir.2NG382700 Pavir.3NG147500
Pavir.6KG310900 Pavir.3KG192500 Pavir.9KG088400 Pavir.5NG083800 Pavir.8KG139200 Pavir.1KG091800 Pavir.5NG199600 Pavir.9NG340200 Pavir.9NG626900 Pavir.9NG002200 Pavir.5NG063000 Pavir.6NG363700 Pavir.2NG476500 Pavir.9KG539900 Pavir.9KG169000 Pavir.9KG396100 Pavir.6KG208500 Pavir.4NG062200 Pavir.5NG456300 Pavir.2NG210600 Pavir.2NG154500 Pavir.9NG010400 Pavir.7KG056100 Pavir.5KG754100 Pavir.9NG380000
Pavir.6KG222900 Pavir.9NG813400 Pavir.5NG581000 Pavir.7KG358600 Pavir.6KG062400 Pavir.2KG119300 Pavir.5KG023000 Pavir.7NG405500 Pavir.3NG112400 Pavir.J449300 Pavir.4KG173100 Pavir.3KG225100 Pavir.3KG074100 Pavir.6NG292100 Pavir.9NG423500 Pavir.5KG393500 Pavir.1NG392500 Pavir.3KG016400 Pavir.5KG239000 Pavir.2NG568900 Pavir.8KG384800 Pavir.1KG391300 Pavir.6NG085100 Pavir.1NG530100 Pavir.5NG075500
Pavir.4KG384800 Pavir.9KG123900 Pavir.7NG012700 Pavir.3KG248900 Pavir.7NG321500 Pavir.3NG156000 Pavir.5NG044900 Pavir.7KG343800 Pavir.1KG192000 Pavir.5KG098400 Pavir.6NG202900 Pavir.9NG119500 Pavir.5NG339900 Pavir.4NG122700 Pavir.8KG118300 Pavir.6NG350100 Pavir.3KG440600 Pavir.9KG366700 Pavir.J309600 Pavir.4KG369300 Pavir.3KG425400 Pavir.6NG257500 Pavir.3KG067800 Pavir.5NG296100 Pavir.4KG312400
Pavir.2NG196800 Pavir.1KG001600 Pavir.9NG833700 Pavir.5NG244400 Pavir.8NG133000 Pavir.3KG542200 Pavir.1NG235300 Pavir.3NG042000 Pavir.6KG403100 Pavir.2KG006900 Pavir.3KG089500 Pavir.5KG134300 Pavir.9NG642000 Pavir.2NG556700 Pavir.5NG435300 Pavir.J476000 Pavir.2NG414700 Pavir.5KG475200 Pavir.8KG171800 Pavir.2NG198800 Pavir.5NG599500 Pavir.5KG001400 Pavir.5KG665800 Pavir.8KG045000 Pavir.7NG216900
Pavir.5KG548600 Pavir.2NG213500 Pavir.2NG251700 Pavir.5NG597000 Pavir.7KG279300 Pavir.J385800 Pavir.9NG216300 Pavir.5KG291400 Pavir.9KG508000 Pavir.2KG159700 Pavir.7NG364900 Pavir.9NG332000 Pavir.5NG075800 Pavir.5NG194900 Pavir.8NG299200 Pavir.3KG146400 Pavir.8NG310100 Pavir.6KG102600 Pavir.9KG533400 Pavir.2KG514700 Pavir.5NG573100 Pavir.5NG208900 Pavir.8KG125800 Pavir.5KG664600 Pavir.9KG122600
Pavir.4NG222500 Pavir.4KG011000 Pavir.9KG014200 Pavir.5NG005900 Pavir.9NG442400 Pavir.2NG389900 Pavir.2NG349100 Pavir.1NG564000 Pavir.8KG398000 Pavir.5NG586000 Pavir.J366800 Pavir.2NG474800 Pavir.8KG004800 Pavir.6NG270800 Pavir.5NG642300 Pavir.9NG425100 Pavir.2KG299300 Pavir.9NG833800 Pavir.3KG108400 Pavir.1KG065000 Pavir.9NG191800 Pavir.3NG073000 Pavir.8KG394100 Pavir.5KG741900 Pavir.5KG387100
Pavir.J448300 Pavir.8NG092000 Pavir.1KG392800 Pavir.J366700 Pavir.4KG071000 Pavir.J351800 Pavir.1KG089100 Pavir.5KG001800 Pavir.1NG283600 Pavir.6NG094700 Pavir.2NG547800 Pavir.1NG173200 Pavir.2KG037600 Pavir.4KG376500 Pavir.4KG375800 Pavir.5KG000600 Pavir.9KG337300 Pavir.6NG354000 Pavir.6NG061700 Pavir.2NG099000 Pavir.8KG380000 Pavir.5NG397200 Pavir.2NG649900 Pavir.8KG310200 Pavir.5KG272900
Pavir.9NG587600 Pavir.4KG294800 Pavir.5KG521800 Pavir.9NG017800 Pavir.7NG154700 Pavir.9KG309800 Pavir.5KG724500 Pavir.1NG000500 Pavir.6KG353500 Pavir.7NG447600 Pavir.J677000 Pavir.2NG319400 Pavir.1KG303600 Pavir.5NG070100 Pavir.1NG340200 Pavir.1NG223700 Pavir.2KG462500 Pavir.2NG157400 Pavir.5KG240600 Pavir.9NG221500 Pavir.9KG090300 Pavir.2KG028700 Pavir.2NG236300 Pavir.2KG251300 Pavir.6NG021700
Pavir.9NG452700 Pavir.5KG767300 Pavir.5KG338100 Pavir.4KG311700 Pavir.1KG088600 Pavir.6KG212100 Pavir.6NG205200 Pavir.5KG482200 Pavir.7KG163100 Pavir.1NG181400 Pavir.1KG557600 Pavir.1KG271700 Pavir.1NG270500 Pavir.2KG218500 Pavir.9NG446800 Pavir.2NG396300 Pavir.4KG348400 Pavir.7NG330600 Pavir.5NG062300 Pavir.5KG627900 Pavir.5KG633000 Pavir.6NG153700 Pavir.2NG384400 Pavir.8NG009000 Pavir.8KG027000
Pavir.4NG305000 Pavir.9KG353600 Pavir.5NG587700 Pavir.2NG408700 Pavir.2KG445000 Pavir.4NG006200 Pavir.7KG130900 Pavir.1NG042000 Pavir.7KG330000 Pavir.7NG198500 Pavir.8NG085300 Pavir.4KG209300 Pavir.1NG079900 Pavir.9NG389300 Pavir.9NG756000 Pavir.9NG084900 Pavir.3KG043200 Pavir.3KG493200 Pavir.9KG644500 Pavir.3NG266100 Pavir.3KG146500 Pavir.2KG553600 Pavir.2KG061100 Pavir.8NG267600 Pavir.7KG122900
Pavir.2KG511600 Pavir.5KG537900 Pavir.2NG286700 Pavir.8NG290500 Pavir.5NG291200 Pavir.8NG274700 Pavir.3KG081600 Pavir.2NG242600 Pavir.5KG109900 Pavir.9KG058200 Pavir.1NG141400 Pavir.2KG076600 Pavir.4NG129700 Pavir.9NG834100 Pavir.1KG123000 Pavir.2NG219700 Pavir.9KG556900 Pavir.4NG217200 Pavir.7NG175800 Pavir.4KG106500 Pavir.2KG570100 Pavir.5KG030800 Pavir.5NG632200 Pavir.1NG023700 Pavir.3NG169800
Pavir.5KG105500 Pavir.6KG250500 Pavir.7KG034100 Pavir.5KG365300 Pavir.3NG188400 Pavir.2KG299000 Pavir.9KG181000 Pavir.8KG294600 Pavir.9NG338100 Pavir.2KG168500 Pavir.9NG127000 Pavir.2KG059900 Pavir.J355200 Pavir.2KG424500 Pavir.9KG628900 Pavir.2NG195200 Pavir.9KG074200 Pavir.6NG070500 Pavir.2NG316400 Pavir.1KG505000 Pavir.6NG293400 Pavir.9KG402400 Pavir.8NG114700 Pavir.J447100 Pavir.9NG743200
Pavir.7NG270000 Pavir.1NG443500 Pavir.5KG030500 Pavir.8NG003700 Pavir.3KG103500 Pavir.2NG250000 Pavir.4KG282400 Pavir.2KG564400 Pavir.4KG410500 Pavir.3KG560300 Pavir.1NG008100 Pavir.J181600 Pavir.3NG297200 Pavir.6NG148200 Pavir.1KG473300 Pavir.4KG342800 Pavir.9NG243000 Pavir.6NG323200 Pavir.1KG011900 Pavir.3NG303700 Pavir.7NG237300 Pavir.1KG180500 Pavir.3KG005200 Pavir.J063700 Pavir.1KG169500
Pavir.J646500 Pavir.J164700 Pavir.J527300 Pavir.2NG097900 Pavir.2NG153100 Pavir.2KG415000 Pavir.8NG029500 Pavir.7KG216200 Pavir.3KG537600 Pavir.5KG308300 Pavir.6KG366900 Pavir.2NG009300 Pavir.2KG418300 Pavir.4NG085100 Pavir.J096200 Pavir.1NG519400 Pavir.1NG202600 Pavir.1KG177600 Pavir.9KG229100 Pavir.1KG327900 Pavir.5KG655600 Pavir.8NG353100 Pavir.9KG477800 Pavir.5KG745200 Pavir.9NG476400
Pavir.5KG150400 Pavir.3KG254000 Pavir.7NG431900 Pavir.8NG006500 Pavir.8KG293100 Pavir.8KG018600 Pavir.1KG485400 Pavir.3KG027400 Pavir.6KG384200 Pavir.9NG161400 Pavir.3KG512500 Pavir.4NG045800 Pavir.2KG550900 Pavir.6NG001100 Pavir.5NG265900 Pavir.6KG338500 Pavir.5KG098000 Pavir.6NG246400 Pavir.1NG126100 Pavir.4NG014800 Pavir.1KG546300 Pavir.J539800 Pavir.5NG592100 Pavir.5KG499400 Pavir.4KG391200
